A KEGG organism pathway
Organism: Rahnella bonaserana (Prokaryotes > Bacteria > Enterobacteria > Rahnella)
The steps and any description are KEGG's general ones. This genome's genes are matched to them by orthology.

[Reactions]
  Daidzin => Daidzein. Daidzin + H2O <=> Daidzein + beta-D-Glucose (R13051, EC 3.2.1.21). Catalysed by beta-glucosidase: bglX (QNM34_02575).
  Genistin => Genistein. Genistin + H2O <=> Genistein + beta-D-Glucose (R13052, EC 3.2.1.21). Catalysed by beta-glucosidase: bglX.
  Isoquercitrin => Quercetin. Isoquercitrin + H2O <=> Quercetin + beta-D-Glucose (R13065, EC 3.2.1.21). Catalysed by beta-glucosidase: bglX.
  Naringenin 7-O-beta-D-glucoside => Naringenin. Naringenin 7-O-beta-D-glucoside + H2O <=> Naringenin + beta-D-Glucose (R13081, EC 3.2.1.21). Catalysed by beta-glucosidase: bglX.

This pathway is Degradation of flavonoids - Rahnella bonaserana.
KEGG pathway rbon00946
Class: Metabolism > Biosynthesis of other secondary metabolites
